# Homologous recombination - Anopheles coustani
KEGG pathway acos03440
Organism: Anopheles coustani (Eukaryotes > Animals > Insects > Diptera)
Projected from a reference pathway through KEGG orthologs, so not all of it need apply to this organism.
Only part of this genome's gene assignments is listed here.
Class: Genetic Information Processing > Replication and repair

[Interactions and regulation (reference wiring, genes placed by orthology)]
- 131261510 [RAD50] binds mre11.
- 131261510 [RAD50] is linked to 131272848 [NBN] (relation type not given).
- 131267334 [BRCA2] binds Sem1.

[Genes]
- PNPase (131261544): polyribonucleotide nucleotidyltransferase [K00962; EC 2.7.7.8]
- Cdk2 (131259675): cyclin-dependent kinase 2 [K02206; EC 2.7.11.22]
- Mcm5 (131261253): DNA replication licensing factor MCM5 [K02209; EC 5.6.2.3]
- Mcm7 (131261877): DNA replication licensing factor MCM7 [K02210; EC 5.6.2.3]
- dpa (131266233): DNA replication licensing factor MCM4 [K02212; EC 5.6.2.3]
- grp (131266552): serine/threonine-protein kinase CHEK1 [K02216; EC 2.7.11.1]
- PolD1 (131260049): DNA polymerase delta subunit 1 [K02327; EC 2.7.7.7]
- PolD2 (131265691): DNA polymerase delta subunit 2 [K02328]
- Mcm2 (131259589): DNA replication licensing factor MCM2 [K02540; EC 5.6.2.3]
- Mcm3 (131272484): DNA replication licensing factor MCM3 [K02541; EC 5.6.2.3]
- Mcm6 (131262067): DNA replication licensing factor MCM6 [K02542; EC 5.6.2.3]
- Rad1 (131259251): cell cycle checkpoint protein [K02830; EC 3.1.11.2]
- mtSSB (131260161): single-strand DNA-binding protein [K03111]
- spn-A (131259810): DNA repair protein RAD51 [K04482]
- 131260560: serine/threonine-protein kinase ATR [K06640; EC 2.7.11.1]
- lok (131267529): serine/threonine-protein kinase CHEK2 [K06641; EC 2.7.11.1]
- Rad17 (131267302): cell cycle checkpoint protein [K06662]
- RpA-70 (131261112): replication factor A1 [K07466]
- Mlh1 (131261327): DNA mismatch repair protein MLH1 [K08734]
- Msh6 (131272616): DNA mismatch repair protein MSH6 [K08737]
- 131267334: breast cancer 2 susceptibility protein [K08775]
- mus81 (131266733): crossover junction endonuclease MUS81 [K08991; EC 3.1.22.-]
- 131267064: ubiquitin-conjugating enzyme E2 N [K10580; EC 2.3.2.23]
- HERC2 (131270372): E3 ubiquitin-protein ligase HERC2 [K10595; EC 2.3.2.26]
- Uev1A (131265576): ubiquitin-conjugating enzyme E2 variant [K10704]
- mus101 (131260427): topoisomerase (DNA) II binding protein 1 [K10728]
- RecQ4 (131267412): ATP-dependent DNA helicase Q4 [K10730; EC 5.6.2.4]
- RPA2 (131265901): replication factor A2 [K10739]
- RPA3 (131266052): replication factor A3 [K10740]
- Dna2 (131269682): DNA replication ATP-dependent helicase/nuclease Dna2 [K10742; EC 5.6.2.3, 3.1.-.-]
- tos (131264204): exonuclease 1 [K10746; EC 3.1.-.-]
- DNAlig1 (131272210): DNA ligase 1 [K10747; EC 6.5.1.1, 6.5.1.6, 6.5.1.7]
- mre11 (131272040): double-strand break repair protein MRE11 [K10865]
- 131261510: DNA repair protein RAD50 [K10866; EC 3.6.-.-]
- 131272848: nibrin [K10867]
- 131260446: RAD51-like protein 2 [K10870]
- Rad51D (131263525): RAD51-like protein 3 [K10871]
- okr (131266440): DNA repair and recombination protein RAD54 and RAD54-like protein [K10875; EC 5.6.2.-]
- 131265557: DNA repair and recombination protein RAD54B [K10877; EC 5.6.2.-]
- 131262274: DNA-repair protein XRCC2 [K10879]
- 131260012: DNA-repair protein XRCC3 [K10880]
- Sem1 (131271681): 26 proteasome complex subunit DSS1 [K10881]
- Fancm (131268721): fanconi anemia group M protein [K10896]
- 131271392: werner syndrome ATP-dependent helicase [K10900; EC 5.6.2.4]
- Blm (131259585): bloom syndrome protein [K10901; EC 5.6.2.4]
- 131260758: ATP-dependent DNA helicase Q5 [K10902; EC 5.6.2.4]
- Hus1-like (131258615): HUS1 checkpoint protein [K10903]
- 131259733: RecQ-mediated genome instability protein 1 [K10990]
- Rad9 (131272768): cell cycle checkpoint control protein RAD9A [K10994; EC 3.1.11.2]
- 131264381: histone H2A [K11251]
- pds5 (131259364): sister chromatid cohesion protein PDS5 [K11267]
- 131261160: histone H1-like [K11275]
- 131268679: histone H1-like [K11275]
- 131271374: histone H1-like [K11275]
- 131271422: histone H1-like [K11275]
- slx1 (131259248): structure-specific endonuclease subunit SLX1 [K15078; EC 3.6.1.-]
- Pif1 (131262645): ATP-dependent DNA helicase PIF1 [K15255; EC 5.6.2.3]
- Gen (131260938): holliday junction resolvase GEN1/YEN1 [K15338; EC 3.1.-.-]
- 131261268: tumor suppressor p53-binding protein 1 [K20915]
- 131263727: E3 SUMO-protein ligase NSE2 [K22756; EC 2.3.2.-]
- 131262896: fidgetin-like protein 1 [K22766; EC 5.6.2.-]
- SMC5 (131261522): structural maintenance of chromosomes protein 5 [K22803]
- SMC6 (131259573): structural maintenance of chromosomes protein 6 [K22804]
- Nse1 (131267259): non-structural maintenance of chromosomes element 1 [K22817; EC 2.3.2.27]
- MAGE (131266242): non-structural maintenance of chromosomes element 3 [K22823]
- Nse4 (131267054): non-structural maintenance of chromosomes element 4 [K22825]
- 131259260: zinc finger SWIM domain-containing protein 7 [K25770]
